Bacteriochlorophyll biosynthesis (light-independent) in Roseovarius tolerans

Class: Porphyrin-containing compound metabolism. Proteins placed by automatic annotation (unreviewed entries).

Member: ferredoxin:protochlorophyllide reductase (ATP-dependent) (EC 1.3.7.7). Genes: bchL (ROTO_02260, A0A0L6CZ45), bchN (ROTO_02230, A0A0L6CZC7), bchB (ROTO_02240, A0A0L6CZG0)
  chlorophyllide a + oxidized 2[4Fe-4S]-[ferredoxin] + 2 ADP + 2 phosphate = protochlorophyllide a + reduced 2[4Fe-4S]-[ferredoxin] + 2 ATP + 2 H2O [RHEA:28202]
Member: magnesium-protoporphyrin IX monomethyl ester (oxidative) cyclase (EC 1.14.13.81). Genes: acsF (ROTO_02330, A0A0L6CZD8)
  Mg-protoporphyrin IX 13-monomethyl ester + 3 NADPH + 3 O2 + 2 H(+) = 3,8-divinyl protochlorophyllide a + 3 NADP(+) + 5 H2O [RHEA:33235]
